Organism: Triplophysa tibetana. Proteins placed by automatic annotation (unreviewed entries).

Sub-pathway: orotate from (S)-dihydroorotate (quinone route)
Step 1 of 1: dihydroorotate dehydrogenase (quinone) (EC 1.3.5.2). Genes: E1301_Tti015403 (A0A5A9PS88)
  (S)-dihydroorotate + a quinone = orotate + a quinol [RHEA:30187]

Sub-pathway: UMP from orotate
Step 2 of 2: orotidine-5'-phosphate decarboxylase (EC 4.1.1.23); orotate phosphoribosyltransferase (EC 2.4.2.10). Genes: E1301_Tti007041 (A0A5A9P1T7), E1301_Tti021667 (A0A5A9P2M1)
  orotidine 5'-phosphate + H(+) = UMP + CO2 [RHEA:11596]
  orotidine 5'-phosphate + diphosphate = orotate + 5-phospho-alpha-D-ribose 1-diphosphate [RHEA:10380]

Pathway: UMP biosynthesis via de novo pathway (pyrimidine metabolism) in Triplophysa tibetana.
